Isoflavonoid biosynthesis - Malania oleifera
KEGG pathway mof00943
Organism: Malania oleifera (Eukaryotes > Plants > Eudicots > Ximeniaceae)
Derived from the reference map by orthology, which does not show that the pathway is active here.
Class: Metabolism > Biosynthesis of other secondary metabolites

Isoflavonoids are biologically active compounds, such as phytoestrogens, produced by pea family plants. While flavonoids (in the narrow sense) have the 2-phenylchromen-4-one backbone, isoflavonoids have the 3-phenylchromen-4-one backbone with no hydroxyl group substitution at position 2. Isoflavonoids are derived from the flavonoid biosynthesis pathway via liquiritigenin or naringenin.

## Reactions
- Liquiritigenin => 7,4'-Dihydroxyflavone. Liquiritigenin + [Reduced NADPH---hemoprotein reductase] + Oxygen <=> 7,4'-Dihydroxyflavone + [Oxidized NADPH---hemoprotein reductase] + 2 H2O (R12277, EC 1.14.19.76). Catalysed by flavone synthase II: 131149350.
- Naringenin => Apigenin. Naringenin + [Reduced NADPH---hemoprotein reductase] + Oxygen <=> Apigenin + [Oxidized NADPH---hemoprotein reductase] + 2 H2O (R12278, EC 1.14.19.76). Catalysed by flavone synthase II: 131149350.
